# Secondary metabolism > phenolics > flavonoid biosynthesis > isoflavonoids > 2-hydroxyisoflavanone dehydratase

Organism: Carica papaya
Source: MapMan bin assignment (PLAZA 5.0)

Genes assigned to this bin (3):
- Cpa.g.sc2506.2
- Cpa.g.sc2506.1
- Cpa.g.c32334

Identifier: 9.2.2.9.2
Parent bin: Secondary metabolism > phenolics > flavonoid biosynthesis > isoflavonoids
